Organism: Zostera marina
Source: MapMan bin assignment (PLAZA 5.0)

Genes assigned to this bin (3):
- Zosma02g06880
- Zosma02g18310
- Zosma05g26840

MapMan bin: Coenzyme metabolism > iron-sulfur cluster assembly machinery > plastidial SUF system > transfer phase > scaffold protein (NFU1/2/3)
Identifier: 7.11.1.2.2
Parent bin: Coenzyme metabolism > iron-sulfur cluster assembly machinery > plastidial SUF system > transfer phase
